Organism: Hypsizygus marmoreus. Proteins placed by automatic annotation (unreviewed entries).

Sub-pathway: dehydro-D-arabinono-1,4-lactone from D-arabinose
Step 2 of 2: D-arabinono-1,4-lactone oxidase (EC 1.1.3.37). Genes: GULO (Hypma_013322, A0A369JEJ7)
  D-arabinono-1,4-lactone + O2 = dehydro-D-arabinono-1,4-lactone + H2O2 + H(+) [RHEA:23756]

Not placed at a step:
Other members. Genes: ALO1 (Hypma_004816, A0A369IZK9)

Pathway: D-erythroascorbate biosynthesis (cofactor biosynthesis) in Hypsizygus marmoreus.
